# Biotin metabolism - Microlunatus elymi
KEGG pathway mik00780
Organism: Microlunatus elymi (Prokaryotes > Bacteria > Actinomycetota > Microlunatus)
Derived from the reference map by orthology, which does not show that the pathway is active here.
Only part of this genome's gene assignments is listed here.
Class: Metabolism > Metabolism of cofactors and vitamins

Biotin (vitamin H or vitamin B7) is the essential cofactor of biotin-dependent carboxylases, such as pyruvate carboxylase and acetyl-CoA carboxylase. Mammals cannot synthesize biotin, while in bacteria, fungi, and plants it is synthesized from pimelate thioester through different pathways. In E. coli and many organisms, pimelate thioester is derived from malonyl-ACP. The pathway starts with the methylation to malonyl-ACP methyl ester, followed by the fatty acid chain elongation cycle to form pimeloyl-ACP methyl ester, which is then demethylated to form pimeloyl-ACP. Pimeloyl-ACP is converted to biotin through the final four steps in the biotin bicyclic ring assembly, which are conserved among biotin-producing organisms. In B. subtilis, biotin is derived from pimeloyl-ACP formed by oxidative cleavage of long-chain acyl-ACPs. Some bacteria synthesize biotin from pimeloyl-CoA derived from pimelate. Biotin is covalently attached to biotin-dependent carboxylase by biotin protein ligase, also known as holocarboxylase synthase in mammals, to form an active holocarboxylase. After degradation of the biotinylated carboxylase into biocytin, it is further degraded by biotinidase to release free biotin, which is recycled in holocarboxylase synthesis. Biotin is catabolized by beta-oxidation of the valeric acid side chain or oxidation of sulfur in the heterocyclic ring.

Reactions
* 3-Ketoglutaryl-[acp] methyl ester => 3-Hydroxyglutaryl-[acp] methyl ester. 3-Ketoglutaryl-[acp] methyl ester + NADPH + H+ <=> 3-Hydroxyglutaryl-[acp] methyl ester + NADP+ (R10116, EC 1.1.1.100). Catalysed by 3-oxoacyl-[acyl-carrier protein] reductase: FOE78_17465.
* 3-Ketopimeloyl-[acp] methyl ester => 3-Hydroxypimeloyl-[acp] methyl ester. 3-Ketopimeloyl-[acp] methyl ester + NADPH + H+ <=> 3-Hydroxypimeloyl-[acp] methyl ester + NADP+ (R10120, EC 1.1.1.100). Catalysed by 3-oxoacyl-[acyl-carrier protein] reductase: FOE78_17465.
